Pathway: O-Antigen nucleotide sugar biosynthesis - Gordonia mangrovi
KEGG pathway gmg00541
Organism: Gordonia mangrovi (Prokaryotes > Bacteria > Actinomycetota > Gordonia)
Derived from the reference map by orthology, which does not show that the pathway is active here.
Class: Metabolism > Glycan biosynthesis and metabolism

## dTDP-L-Rha biosynthesis, Glc-1P => dTDP-L-Rha (module M00793, complete in this genome)
Step 1: D-Glucose 1-phosphate => dTDP-glucose. dTTP + D-Glucose 1-phosphate <=> Diphosphate + dTDP-glucose (R02328, EC 2.7.7.24). Catalysed by glucose-1-phosphate thymidylyltransferase: rfbA (NWF22_04675), rfbA (NWF22_07995).
Step 2: dTDP-glucose => dTDP-4-oxo-6-deoxy-D-glucose. dTDP-glucose <=> dTDP-4-oxo-6-deoxy-D-glucose + H2O (R06513, EC 4.2.1.46). Catalysed by dTDP-glucose 4,6-dehydratase: NWF22_05185, rfbB (NWF22_08000).
Step 3: dTDP-4-oxo-6-deoxy-D-glucose <=> dTDP-4-dehydro-beta-L-rhamnose (R06514, EC 5.1.3.13). Catalysed by dTDP-4-dehydrorhamnose 3,5-epimerase: NWF22_07990.
Step 4: dTDP-4-dehydro-beta-L-rhamnose => dTDP-L-rhamnose. dTDP-L-rhamnose + NADP+ <=> dTDP-4-dehydro-beta-L-rhamnose + NADPH + H+ (R02777, EC 1.1.1.133). Catalysed by dTDP-4-dehydrorhamnose reductase: rfbD (NWF22_19390).

## Further reactions
  UDP-glucose => UDP-glucuronate. UDP-glucose + H2O + 2 NAD+ <=> UDP-glucuronate + 2 NADH + 2 H+ (R00286, EC 1.1.1.22). Catalysed by UDPglucose 6-dehydrogenase: NWF22_04655, NWF22_05180, NWF22_07545.
  D-Glucose 1-phosphate <=> CDP-glucose. CTP + D-Glucose 1-phosphate <=> Diphosphate + CDP-glucose (R00956, EC 2.7.7.33). Catalysed by glucose-1-phosphate cytidylyltransferase: rfbF (NWF22_04460).
  D-Mannose 1-phosphate <=> GDP-mannose. GTP + D-Mannose 1-phosphate <=> Diphosphate + GDP-mannose (R00885, EC 2.7.7.13). Catalysed by mannose-1-phosphate guanylyltransferase: NWF22_19400.
  D-Glucose 1-phosphate <=> UDP-glucose. UTP + D-Glucose 1-phosphate <=> Diphosphate + UDP-glucose (R00289, EC 2.7.7.9). Catalysed by UTP--glucose-1-phosphate uridylyltransferase: NWF22_17845.
  N-Acetyl-alpha-D-glucosamine 1-phosphate => UDP-N-acetyl-alpha-D-glucosamine. UTP + N-Acetyl-alpha-D-glucosamine 1-phosphate <=> Diphosphate + UDP-N-acetyl-alpha-D-glucosamine (R00416, EC 2.7.7.23). Catalysed by bifunctional UDP-N-acetylglucosamine pyrophosphorylase / glucosamine-1-phosphate N-acetyltransferase: glmU (NWF22_18135).

## Compounds on the reference map, across all species
UDP-glucose; UDP-N-acetyl-alpha-D-glucosamine; GDP-mannose; D-Glucose 1-phosphate; CMP-N-acetylneuraminate; UDP-glucuronate; D-Ribulose 5-phosphate; UDP-N-acetyl-D-galactosamine; N-Acetylneuraminate; D-Mannose 6-phosphate; GDP-L-fucose; CDP-glucose; D-Mannose 1-phosphate; N-Acetyl-D-mannosamine; dTDP-4-dehydro-beta-L-rhamnose; dTDP-glucose; Ferricytochrome b5; Ferrocytochrome b5; D-Arabinose 5-phosphate; UDP-N-acetyl-D-mannosamine; 3-Deoxy-D-manno-octulosonate; CDP-4-dehydro-6-deoxy-D-glucose; GDP-4-dehydro-6-deoxy-D-mannose; CDP-abequose; UDP-L-rhamnose; UDP-L-iduronate; GDP-6-deoxy-D-talose; GDP-6-deoxy-D-mannose; dTDP-6-deoxy-beta-L-talose; dTDP-L-rhamnose; N-Glycoloyl-neuraminate; CDP-3,6-dideoxy-D-glucose; CDP-3,6-dideoxy-D-mannose; CMP-N-glycoloylneuraminate; UDP-4-dehydro-6-deoxy-D-glucose; CMP-3-deoxy-D-manno-octulosonate; N-Acetyl-D-mannosamine 6-phosphate; dTDP-4-amino-4,6-dideoxy-D-glucose; CDP-4-dehydro-3,6-dideoxy-D-glucose; dTDP-4-amino-4,6-dideoxy-D-galactose; 3-Deoxy-D-manno-octulosonate 8-phosphate; N-Acetyl-alpha-D-glucosamine 1-phosphate; UDP-N-acetyl-2-amino-2-deoxy-D-glucuronate; UDP-2-acetamido-4-dehydro-2,6-dideoxyglucose; UDP-2-acetamido-4-amino-2,4,6-trideoxy-alpha-D-glucose; Sedoheptulose 7-phosphate; dTDP-4-acetamido-4,6-dideoxy-D-glucose; UDP-N-acetyl-D-mannosaminouronate; N-Acetylneuraminate 9-phosphate; ADP-D-glycero-beta-D-manno-heptose; ADP-L-glycero-beta-D-manno-heptose; dTDP-D-fucose; D-glycero-beta-D-manno-Heptose 7-phosphate; D-glycero-beta-D-manno-Heptose 1-phosphate; D-glycero-beta-D-manno-Heptose 1,7-bisphosphate; dTDP-4-oxo-6-deoxy-D-glucose; dTDP-3-oxo-6-deoxy-D-glucose; dTDP-3-amino-3,6-dideoxy-D-glucose; UDP-N-acetyl-D-galactosaminuronic acid; UDP-L-Ara4N; UDP-L-Ara4FN; UDP-L-Ara4O; Undecaprenyl phosphate alpha-L-Ara4FN; Undecaprenyl phosphate alpha-L-Ara4N; CDP-4-dehydro-3,6-dideoxy-D-glucose epimer; CDP-ascarylose; UDP-4-keto-rhamnose; UDP-2,3-diacetamido-2,3-dideoxy-alpha-D-glucuronate; UDP-2,3-diacetamido-2,3-dideoxy-alpha-D-mannuronate; UDP-2-acetamido-2,6-dideoxy-beta-L-arabino-hexos-4-ulose; D-glycero-alpha-D-manno-Heptose 7-phosphate; D-glycero-alpha-D-manno-Heptose 1,7-bisphosphate; D-glycero-alpha-D-manno-Heptose 1-phosphate; GDP-D-glycero-alpha-D-manno-heptose; dTDP-3-amino-3,6-dideoxy-alpha-D-galactopyranose; dTDP-3-dehydro-6-deoxy-alpha-D-galactopyranose; UDP-4-amino-4,6-dideoxy-N-acetyl-beta-L-altrosamine; UDP-2,4-bis(acetamido)-2,4,6-trideoxy-beta-L-altropyranose; 2,4-Bis(acetamido)-2,4,6-trideoxy-beta-L-altropyranose; Pseudaminic acid; CMP-pseudaminic acid; dTDP-3-acetamido-3,6-dideoxy-alpha-D-galactopyranose; UDP-N,N'-diacetylbacillosamine; UDP-2-acetamido-3-amino-2,3-dideoxy-alpha-D-glucuronate; UDP-2-acetamido-2-deoxy-alpha-D-ribo-hex-3-uluronate; dTDP-4-acetamido-4,6-dideoxy-alpha-D-galactose; N,N'-Diacetyllegionaminate; CMP-N,N'-diacetyllegionaminate; 2,4-Diacetamido-2,4,6-trideoxy-D-mannopyranose; GDP-4-dehydro-3,6-dideoxy-alpha-D-mannose; GDP-beta-L-colitose; GDP-4-amino-4,6-dideoxy-alpha-D-mannose; GDP-4-acetamido-4,6-dideoxy-alpha-D-mannose; dTDP-alpha-D-fucofuranose; UDP-2-acetamido-2,6-dideoxy-beta-L-talose; UDP-2-acetamido-2,6-dideoxy-beta-L-lyxo-4-hexulose; UDP-N-acetyl-beta-L-fucosamine; 3-Deoxy-D-glycero-D-galacto-non-2-ulopyranosonate; 3-Deoxy-D-glycero-D-galacto-non-2-ulopyranosonate 9-phosphate; CMP-3-deoxy-D-glycero-D-galacto-non-2-ulopyranosonate; UDP-2-acetamido-2-deoxy-alpha-D-galacturonamide; UDP-2,3-dideoxy-2-acetamido-3-acetamidino-alpha-D-mannuronic acid; UDP-2-acetamido-4-(D-alanylamino)-2,4,6-trideoxy-alpha-D-glucopyranose; UDP-2-acetamido-4-(D-alanylamino)-2,4,6-trideoxy-alpha-D-mannopyranose; 2-Acetamido-4-(D-alanylamino)-2,4,6-trideoxy-D-mannopyranose; 5-N-Acetyl-7-N-(D-alanyl)-legionaminic acid; CMP-5-N-acetyl-7-N-(D-alanyl)-legionaminic acid; UDP-2,4-diacetamido-2,4,6-trideoxy-beta-L-idose; UDP-2,4-diacetamido-2,4,6-trideoxy-beta-L-gulose; 2,4-Diacetamido-2,4,6-trideoxy-beta-L-gulose; 5,7-Diacetamido-3,5,7,9-tetradeoxy-L-glycero-D-galacto-non-2-ulosonic acid; CMP-5,7-diacetamido-3,5,7,9-tetradeoxy-L-glycero-D-galacto-non-2-ulosonic acid; dTDP-3-acetamido-3,6-dideoxy-alpha-D-glucose; UDP-2-acetamido-2,6-dideoxy-alpha-D-galactose; UDP-2-acetamido-2,6-dideoxy-alpha-D-glucose; UDP-2,6-dideoxy-2-acetamidino-beta-L-galactose; UDP-4-amino-4,6-dideoxy-N-acetyl-beta-L-idosamine; GDP-N-formyl-alpha-D-perosamine; UDP-2-acetamido-4-amino-2,4,6-trideoxy-D-galactose; UDP-2-acetamido-2-deoxy-L-altruronic acid; UDP-N-acetyl-alpha-D-xylosamine; UDP-yelosamine

## Modules complete in this genome
  dTDP-L-Rha biosynthesis, Glc-1P => dTDP-L-Rha (M00793)

## Related pathways
  Pentose phosphate pathway; Fructose and mannose metabolism; Amino sugar and nucleotide sugar metabolism
